A KEGG organism pathway
Organism: Sulfurimonas sp. CVO (Prokaryotes > Bacteria > Campylobacterota > Sulfurimonas)
The steps and any description are KEGG's general ones. This genome's genes are matched to them by orthology.

Reaction sequence 1
(1) GTP => Formamidopyrimidine nucleoside triphosphate. GTP + H2O <=> Formamidopyrimidine nucleoside triphosphate (R00428, EC 3.5.4.16). Catalysed by GTP cyclohydrolase IA: folE (CVO_09615); GTP cyclohydrolase I: CVO_07550.
(2) Formamidopyrimidine nucleoside triphosphate => 2,5-Diaminopyrimidine nucleoside triphosphate. Formamidopyrimidine nucleoside triphosphate + H2O <=> 2,5-Diaminopyrimidine nucleoside triphosphate + Formate (R05046, EC 3.5.4.16). Catalysed by GTP cyclohydrolase IA: folE; GTP cyclohydrolase I: CVO_07550.
(3) 2,5-Diaminopyrimidine nucleoside triphosphate <=> 2,5-Diamino-6-(5'-triphosphoryl-3',4'-trihydroxy-2'-oxopentyl)-amino-4-oxopyrimidine (R05048, EC 3.5.4.16). Catalysed by GTP cyclohydrolase IA: folE; GTP cyclohydrolase I: CVO_07550.
(4) 2,5-Diamino-6-(5'-triphosphoryl-3',4'-trihydroxy-2'-oxopentyl)-amino-4-oxopyrimidine => 7,8-Dihydroneopterin 3'-triphosphate. 7,8-Dihydroneopterin 3'-triphosphate + H2O <=> 2,5-Diamino-6-(5'-triphosphoryl-3',4'-trihydroxy-2'-oxopentyl)-amino-4-oxopyrimidine (R04639, EC 3.5.4.16). Catalysed by GTP cyclohydrolase IA: folE; GTP cyclohydrolase I: CVO_07550.
(5) 7,8-Dihydroneopterin 3'-triphosphate => 6-Carboxy-5,6,7,8-tetrahydropterin. 7,8-Dihydroneopterin 3'-triphosphate + H2O <=> 6-Carboxy-5,6,7,8-tetrahydropterin + Acetaldehyde + Triphosphate (R09959, EC 4.1.2.50). Catalysed by 6-pyruvoyltetrahydropterin/6-carboxytetrahydropterin synthase: CVO_00735.
(6) 6-Carboxy-5,6,7,8-tetrahydropterin => 7-Carboxy-7-carbaguanine. 6-Carboxy-5,6,7,8-tetrahydropterin <=> 7-Carboxy-7-carbaguanine + Ammonia (R10002, EC 4.3.99.3). Catalysed by 7-carboxy-7-deazaguanine synthase: CVO_00730.
(7) 7-Carboxy-7-carbaguanine => 7-Cyano-7-carbaguanine. 2 ATP + Ammonia + 7-Carboxy-7-carbaguanine <=> 2 AMP + 2 Diphosphate + 7-Cyano-7-carbaguanine (R09978, EC 6.3.4.20). Catalysed by 7-cyano-7-deazaguanine synthase: queC (CVO_04490).
(8) 7-Cyano-7-carbaguanine => 7-Aminomethyl-7-carbaguanine. 7-Aminomethyl-7-carbaguanine + 2 NADP+ <=> 7-Cyano-7-carbaguanine + 2 NADPH + 2 H+ (R07605, EC 1.7.1.13). Catalysed by 7-cyano-7-deazaguanine reductase: queF (CVO_09505).

Reaction sequence 2
(1) GTP => (8S)-3',8-Cyclo-7,8-dihydroguanosine 5'-triphosphate. GTP + S-Adenosyl-L-methionine + Reduced acceptor <=> (8S)-3',8-Cyclo-7,8-dihydroguanosine 5'-triphosphate + 5'-Deoxyadenosine + L-Methionine + Acceptor (R09394, EC 4.1.99.22). Catalysed by GTP 3',8-cyclase: moaA (CVO_00725).
(2) (8S)-3',8-Cyclo-7,8-dihydroguanosine 5'-triphosphate => Precursor Z. (8S)-3',8-Cyclo-7,8-dihydroguanosine 5'-triphosphate + H2O <=> Precursor Z + Diphosphate (R11372, EC 4.6.1.17). Catalysed by cyclic pyranopterin monophosphate synthase: moaC (CVO_00150).
(3) Precursor Z => Molybdopterin. Precursor Z + 2 Thiocarboxy-[sulfur-carrier protein] <=> Molybdopterin + 2 Sulfur-carrier protein (R09395, EC 2.8.1.12). Catalysed by molybdopterin synthase catalytic subunit: CVO_08390.
(4) Molybdopterin => Adenylated molybdopterin. ATP + Molybdopterin <=> Diphosphate + Adenylated molybdopterin (R09726, EC 2.7.7.75). Catalysed by molybdopterin adenylyltransferase: CVO_03970.
(5) Adenylated molybdopterin => Molybdoenzyme molybdenum cofactor. Adenylated molybdopterin + Molybdate <=> Molybdoenzyme molybdenum cofactor + AMP + H2O (R09735, EC 2.10.1.1). Catalysed by molybdopterin molybdotransferase: CVO_00740, CVO_08385.

Reaction sequence 3 (genes listed for only part of it)
(1) GTP => Formamidopyrimidine nucleoside triphosphate. Reaction R00428 (folE, CVO_07550), as in step 1 of reaction sequence 1.
(2) Formamidopyrimidine nucleoside triphosphate => 2,5-Diaminopyrimidine nucleoside triphosphate. Reaction R05046 (folE, CVO_07550), as in step 2 of reaction sequence 1.
(3) 2,5-Diaminopyrimidine nucleoside triphosphate => 2,5-Diamino-6-(5'-triphosphoryl-3',4'-trihydroxy-2'-oxopentyl)-amino-4-oxopyrimidine. Reaction R05048 (folE, CVO_07550), as in step 3 of reaction sequence 1.
(4) 2,5-Diamino-6-(5'-triphosphoryl-3',4'-trihydroxy-2'-oxopentyl)-amino-4-oxopyrimidine => 7,8-Dihydroneopterin 3'-triphosphate. Reaction R04639 (folE, CVO_07550), as in step 4 of reaction sequence 1.
(5) 7,8-Dihydroneopterin 3'-triphosphate => Dihydroneopterin phosphate. Reaction R04638. No gene is listed for this step.
(6) Dihydroneopterin phosphate => 7,8-Dihydroneopterin. Reaction R04621. No gene is listed for this step.
(7) 7,8-Dihydroneopterin => 6-(Hydroxymethyl)-7,8-dihydropterin. 7,8-Dihydroneopterin <=> Glycolaldehyde + 6-(Hydroxymethyl)-7,8-dihydropterin (R03504, EC 4.1.2.25). Catalysed by 7,8-dihydroneopterin aldolase/epimerase/oxygenase: CVO_06570.
(8) 6-(Hydroxymethyl)-7,8-dihydropterin => 6-Hydroxymethyl-7,8-dihydropterin diphosphate. ATP + 6-(Hydroxymethyl)-7,8-dihydropterin <=> AMP + 6-Hydroxymethyl-7,8-dihydropterin diphosphate (R03503, EC 2.7.6.3). Catalysed by 2-amino-4-hydroxy-6-hydroxymethyldihydropteridine diphosphokinase: folK (CVO_06465).
(9) From the product of step 7: 6-(Hydroxymethyl)-7,8-dihydropterin => Dihydropteroate. 6-(Hydroxymethyl)-7,8-dihydropterin + 4-Aminobenzoate <=> Dihydropteroate + H2O (R03066, EC 2.5.1.15). Catalysed by dihydropteroate synthase: folP (CVO_01935).
(10) From the product of step 8: 6-Hydroxymethyl-7,8-dihydropterin diphosphate => Dihydropteroate. 6-Hydroxymethyl-7,8-dihydropterin diphosphate + 4-Aminobenzoate <=> Diphosphate + Dihydropteroate (R03067, EC 2.5.1.15). Catalysed by dihydropteroate synthase: folP.
(11) Dihydropteroate => Dihydrofolate. ATP + Dihydropteroate + L-Glutamate <=> ADP + Orthophosphate + Dihydrofolate (R02237, EC 6.3.2.12, 6.3.2.17). Catalysed by dihydrofolate synthase / folylpolyglutamate synthase: CVO_02170.
(12) Dihydrofolate <=> Tetrahydrofolate. Reaction R00936 or R00939. No gene is listed for this step.

Further reactions
* GTP => 2,5-Diamino-6-(5-phospho-D-ribosylamino)pyrimidin-4(3H)-one. GTP + 4 H2O <=> Formate + 2,5-Diamino-6-(5-phospho-D-ribosylamino)pyrimidin-4(3H)-one + 2 Orthophosphate (R00425, EC 3.5.4.25). Catalysed by GTP cyclohydrolase II: ribA (CVO_07825); 3,4-dihydroxy 2-butanone 4-phosphate synthase / GTP cyclohydrolase II: CVO_05025.
* 7,8-Dihydroneopterin 3'-triphosphate => 6-Pyruvoyltetrahydropterin. 7,8-Dihydroneopterin 3'-triphosphate <=> 6-Pyruvoyltetrahydropterin + Triphosphate (R04286, EC 4.2.3.12). Catalysed by 6-pyruvoyltetrahydropterin/6-carboxytetrahydropterin synthase: CVO_00735.
* 7,8-Dihydroneopterin => 7,8-Dihydroxanthopterin. 7,8-Dihydroneopterin + Oxygen <=> 7,8-Dihydroxanthopterin + Formate + Glycolaldehyde (R11037, EC 1.13.11.81). Catalysed by 7,8-dihydroneopterin aldolase/epimerase/oxygenase: CVO_06570.
* 7,8-Dihydroneopterin <=> 7,8-Dihydromonapterin (R11073, EC 5.1.99.8). Catalysed by 7,8-dihydroneopterin aldolase/epimerase/oxygenase: CVO_06570.
* Tetrahydrofolate <=> THF-L-glutamate. ATP + Tetrahydrofolate + L-Glutamate <=> ADP + Orthophosphate + THF-L-glutamate (R00942, EC 6.3.2.17). Catalysed by dihydrofolate synthase / folylpolyglutamate synthase: CVO_02170.
* Molybdoenzyme molybdenum cofactor => Guanylyl molybdenum cofactor. Molybdoenzyme molybdenum cofactor + GTP <=> Guanylyl molybdenum cofactor + Diphosphate (R11581, EC 2.7.7.77). Catalysed by molybdenum cofactor guanylyltransferase: mobA (CVO_00155).
* Chorismate => 4-Amino-4-deoxychorismate. Chorismate + L-Glutamine <=> 4-Amino-4-deoxychorismate + L-Glutamate (R01716, EC 2.6.1.85). Catalysed by para-aminobenzoate synthetase component I: CVO_07445.
* 4-Amino-4-deoxychorismate => 4-Aminobenzoate. 4-Amino-4-deoxychorismate <=> 4-Aminobenzoate + Pyruvate (R05553, EC 4.1.3.38). Catalysed by 4-amino-4-deoxychorismate lyase: CVO_07595.
* THF-polyglutamate <=> THF-polyglutamate. ATP + THF-polyglutamate(n) + L-Glutamate <=> ADP + Orthophosphate + THF-polyglutamate(n+1) (R04241, EC 6.3.2.17). Catalysed by dihydrofolate synthase / folylpolyglutamate synthase: CVO_02170.

The pathway described above: Folate biosynthesis - Sulfurimonas sp. CVO
KEGG pathway sulc00790
Class: Metabolism > Metabolism of cofactors and vitamins

Modules complete in this genome
* Molybdenum cofactor biosynthesis, GTP => molybdenum cofactor (M00880)
* PreQ1 biosynthesis, GTP => 7-Aminomethyl-7-deazaguanine (M00988)
